Fatty acid elongation in Adlercreutzia hattorii
Subsystem of 2707299.3 (emmamglass/ProbioticsAndWomensHealth), a genome-scale metabolic model of Adlercreutzia hattorii. It holds 11 reactions and 2 genes.
The model file names no subsystems; reactions are grouped by the subsystem or pathway that their identifiers have in BiGG, VMH, KEGG or MetaCyc, so a group may be only a fragment of its pathway.
Identifiers like cps:CPS_3156 are KEGG genes, often of other species, which seem to stand in for this genome's matching genes.

1. 3-Hydroxyacyl-Coa Dehydrogenase (C8:0) (rxn34735_c), EC 1.1.1.211, 1.1.1.35
   3-Oxooctanoyl-CoA + NADH + H+ <-> (S)-Hydroxyoctanoyl-CoA + NAD  (cytosol)
   Genes: cps:CPS_3156

2. Enoyl-Coa Hydratase (C8:0) (rxn34729_c), EC 4.2.1.17, 4.2.1.74
   (S)-Hydroxyoctanoyl-CoA <-> (2E)-Octenoyl-CoA + H2O  (cytosol)
   Genes: cps:CPS_3156 or mphl:MPHLCCUG_01533

3. Enoyl-Coa Hydratase (C10:0) (rxn34730_c), EC 4.2.1.17, 4.2.1.74
   (S)-Hydroxydecanoyl-CoA <-> (2E)-Decenoyl-CoA + H2O  (cytosol)
   Genes: cps:CPS_3156 or mphl:MPHLCCUG_01533

4. 3-Hydroxyacyl-Coa Dehydrogenase (C12:0) (rxn34737_c), EC 1.1.1.211, 1.1.1.35
   3-Oxododecanoyl-CoA + NADH + H+ <-> (S)-3-Hydroxydodecanoyl-CoA + NAD  (cytosol)
   Genes: cps:CPS_3156

5. Enoyl-Coa Hydratase (C12:0) (rxn34731_c), EC 4.2.1.17, 4.2.1.74
   (S)-3-Hydroxydodecanoyl-CoA <-> (2E)-Dodecenoyl-CoA + H2O  (cytosol)
   Genes: cps:CPS_3156 or mphl:MPHLCCUG_01533

6. 3-Hydroxyacyl-Coa Dehydrogenase (C14:0) (rxn34738_c), EC 1.1.1.211, 1.1.1.35
   3-Oxotetradecanoyl-CoA + NADH + H+ <-> (S)-3-Hydroxytetradecanoyl-CoA + NAD  (cytosol)
   Genes: cps:CPS_3156

7. Enoyl-Coa Hydratase (C14:0) (rxn34732_c), EC 4.2.1.17, 4.2.1.74
   (S)-3-Hydroxytetradecanoyl-CoA <-> (2E)-Tetradecenoyl-CoA + H2O  (cytosol)
   Genes: cps:CPS_3156 or mphl:MPHLCCUG_01533

8. 3-Hydroxyacyl-Coa Dehydrogenase (C16:0) (rxn34739_c), EC 1.1.1.211, 1.1.1.35
   3-Oxopalmitoyl-CoA + NADH + H+ <-> (S)-3-Hydroxyhexadecanoyl-CoA + NAD  (cytosol)
   Genes: cps:CPS_3156

9. Enoyl-Coa Hydratase (C16:0) (rxn34733_c), EC 4.2.1.17, 4.2.1.74
   (S)-3-Hydroxyhexadecanoyl-CoA <-> (2E)-Hexadecenoyl-CoA + H2O  (cytosol)
   Genes: cps:CPS_3156 or mphl:MPHLCCUG_01533

10. 3-Hydroxyacyl-Coa Dehydrogenase (C6:0) (rxn34734_c), EC 1.1.1.211, 1.1.1.35
   3-Oxohexanoyl-CoA + NADH + H+ <-> NAD + (S)-Hydroxyhexanoyl-CoA  (cytosol)
   Genes: cps:CPS_3156

11. Enoyl-Coa Hydratase (C6:0) (rxn34728_c), EC 4.2.1.-, 4.2.1.17, 4.2.1.74
   (S)-Hydroxyhexanoyl-CoA <-> (2E)-Hexenoyl-CoA + H2O  (cytosol)
   Genes: cps:CPS_3156 or mphl:MPHLCCUG_01533

Genes: cps:CPS_3156, mphl:MPHLCCUG_01533